Glutamate metabolism in Sulfurimonas denitrificans DSM 1251
Subsystem of EMBL GEMs Sulfurimonas denitrificans DSM 1251, a genome-scale metabolic model of Sulfurimonas denitrificans DSM 1251. It holds 6 reactions and 7 genes.
The model file names no subsystems; reactions are grouped by the subsystem or pathway that their identifiers have in BiGG, VMH, KEGG or MetaCyc, so a group may be only a fragment of its pathway.

- L-Glutamine + H2O → L-Glutamate + Ammonium in the periplasm. Glutaminase (EC 6.3.5.5), encoded by WP_011372208.1.
- ATP + L-Glutamate + Ammonium → ADP + L-Glutamine + H+ + Phosphate in the cytosol. Glutamine synthetase (EC 6.3.1.2), encoded by WP_011373503.1.
- L-Glutamine + H2O → L-Glutamate + Ammonium in the cytosol. Glutaminase (EC 6.3.5.5), encoded by WP_011372097.1.
- L-Glutamate + H+ → 4-Aminobutanoate + CO2 in the cytosol. Glutamate Decarboxylase (EC 4.1.1.15), encoded by WP_011372762.1.
- L-Glutamate + H2O + NADP+ ⇌ 2-Oxoglutarate + H+ + NADPH + Ammonium in the cytosol. Glutamate dehydrogenase (NADP) (EC 1.4.1.4), encoded by WP_011373139.1.
- 2-Oxoglutarate + L-Glutamine + H+ + NADPH → 2 L-Glutamate + NADP+ in the cytosol. Glutamate synthase (NADPH) (EC 1.4.1.13), encoded by WP_011372805.1 and WP_011372806.1.